Oxidative phosphorylation - Manduca sexta (tobacco hornworm)
KEGG pathway msex00190
Organism: Manduca sexta (tobacco hornworm) (Eukaryotes > Animals > Insects > Lepidoptera)
Derived from the reference map by orthology, which does not show that the pathway is active here.
Class: Metabolism > Energy metabolism

Reactions
  Succinate + Quinone => Fumarate + Hydroquinone. Quinone + Succinate <=> Hydroquinone + Fumarate (R02164, EC 1.3.5.1). Catalysed by succinate dehydrogenase (ubiquinone) flavoprotein subunit: 115455776, SdhA (115455855); succinate dehydrogenase (ubiquinone) iron-sulfur subunit: 115451627, 115441398; succinate dehydrogenase (ubiquinone) cytochrome b560 subunit: 115440331, 115455763; succinate dehydrogenase (ubiquinone) membrane anchor subunit: SdhD (115449706), 119189145.
  Ubiquinone + NADH + H+ => Ubiquinol + NAD+. Ubiquinone + NADH + H+ + 4 H+ <=> Ubiquinol + NAD+ + 4 H+ (R11945, EC 7.1.1.2). Catalysed by NADH-ubiquinone oxidoreductase chain 1: ND1 (5848758); NADH-ubiquinone oxidoreductase chain 2: ND2 (5848759); NADH-ubiquinone oxidoreductase chain 3: ND3 (5848752); NADH-ubiquinone oxidoreductase chain 4: ND4 (5848756); NADH-ubiquinone oxidoreductase chain 4L: ND4L (5848757); NADH-ubiquinone oxidoreductase chain 5: ND5 (5848755); NADH-ubiquinone oxidoreductase chain 6: ND6 (5848753); NADH dehydrogenase (ubiquinone) Fe-S protein 1: 115443656, ND-75 (115444364); NADH dehydrogenase (ubiquinone) Fe-S protein 2: 119193264, 115451924, ND-49 (115456179); NADH dehydrogenase (ubiquinone) Fe-S protein 3: 115450841, 115452794, ND-30 (119189464); NADH dehydrogenase (ubiquinone) Fe-S protein 7: 115453508, 115456097, 119189134, 119189190; NADH dehydrogenase (ubiquinone) Fe-S protein 8: Ndufs8 (115448680), 115444939; NADH dehydrogenase (ubiquinone) flavoprotein 1: ND-51 (115456296); NADH dehydrogenase (ubiquinone) flavoprotein 2: 115452896, ND-24 (115451737).
  Ubiquinone + Succinate <=> Ubiquinol + Fumarate (R13223, EC 1.3.5.1). Catalysed by succinate dehydrogenase (ubiquinone) flavoprotein subunit: 115455776, SdhA; succinate dehydrogenase (ubiquinone) iron-sulfur subunit: 115451627, 115441398.

Other genes on the map
  ND-18 (115448875): NADH dehydrogenase [ubiquinone] iron-sulfur protein 4, mitochondrial [K03937]
  119192131: NADH dehydrogenase [ubiquinone] iron-sulfur protein 5-like [K03938]
  115446514: NADH dehydrogenase [ubiquinone] iron-sulfur protein 5 [K03938]
  115446515: NADH dehydrogenase [ubiquinone] iron-sulfur protein 5 [K03938]
  ND-13A (115441043): NADH dehydrogenase [ubiquinone] iron-sulfur protein 6, mitochondrial isoform X1 [K03939]
  ND-B8 (115447843): NADH dehydrogenase [ubiquinone] 1 alpha subcomplex subunit 2 [K03946]
  ND-MLRQ (115442256): cytochrome c oxidase subunit NDUFA4 [K03948]
  ND-13B (115448671): NADH dehydrogenase [ubiquinone] 1 alpha subcomplex subunit 5 isoform X1 [K03949]
  ND-B14 (115456102): NADH dehydrogenase [ubiquinone] 1 alpha subcomplex subunit 6 [K03950]
  115456107: NADH dehydrogenase [ubiquinone] 1 alpha subcomplex subunit 6-like [K03950]
  115452881: NADH dehydrogenase [ubiquinone] 1 alpha subcomplex subunit 7 [K03951]
  ND-19 (115441645): NADH dehydrogenase [ubiquinone] 1 alpha subcomplex subunit 8 [K03952]
  115452275: NADH dehydrogenase [ubiquinone] 1 alpha subcomplex subunit 8-like [K03952]
  ND-39 (115445843): LOW QUALITY PROTEIN: NADH dehydrogenase [ubiquinone] 1 alpha subcomplex subunit 9, mitochondrial [K03953]
  ND-42 (115450327): NADH dehydrogenase [ubiquinone] 1 alpha subcomplex subunit 10, mitochondrial [K03954]
  ND-ACP (115446569): acyl carrier protein, mitochondrial isoform X1 [K03955]
  115451885: NADH dehydrogenase [ubiquinone] 1 alpha subcomplex subunit 11 [K03956]
  ND-B14.7 (115452843): NADH dehydrogenase [ubiquinone] 1 alpha subcomplex subunit 11 [K03956]
  ND-B17.2 (115439779): probable NADH dehydrogenase [ubiquinone] 1 alpha subcomplex subunit 12 [K11352]
  ND-B16.6 (115440879): NADH dehydrogenase [ubiquinone] 1 alpha subcomplex subunit 13 [K11353]
  115449570: NADH dehydrogenase [ubiquinone] 1 beta subcomplex subunit 2, mitochondrial [K03958]
  ND-B12 (115450242): NADH dehydrogenase [ubiquinone] 1 beta subcomplex subunit 3 [K03959]
  ND-B15 (115442071): NADH dehydrogenase [ubiquinone] 1 beta subcomplex subunit 4 [K03960]
  ND-SGDH (115444363): NADH dehydrogenase [ubiquinone] 1 beta subcomplex subunit 5, mitochondrial [K03961]
  ND-B17 (115448645): uncharacterized protein LOC115448645 [K03962]
  115448550: NADH dehydrogenase [ubiquinone] 1 beta subcomplex subunit 7-like [K03963]
  ND-B18 (115442519): NADH dehydrogenase [ubiquinone] 1 beta subcomplex subunit 7 [K03963]
  ND-ASHI (115454002): NADH dehydrogenase [ubiquinone] 1 beta subcomplex subunit 8, mitochondrial [K03964]
  ND-B22 (115453738): NADH dehydrogenase [ubiquinone] 1 beta subcomplex subunit 9 [K03965]
  ND-PDSW (115452145): NADH dehydrogenase [ubiquinone] 1 beta subcomplex subunit 10 [K03966]
  115448176: NADH dehydrogenase [ubiquinone] 1 beta subcomplex subunit 11, mitochondrial [K11351]
  119191705: LOW QUALITY PROTEIN: NADH dehydrogenase [ubiquinone] 1 beta subcomplex subunit 11, mitochondrial-like [K11351]
  NP15.6 (119189588): NADH dehydrogenase [ubiquinone] 1 beta subcomplex subunit 11, mitochondrial [K11351]
  ND-B14.5B (115447654): NADH dehydrogenase [ubiquinone] 1 subunit C2 [K03968]
  119190855: ubiquinol-cytochrome c reductase iron-sulfur subunit-like [K00411; EC 7.1.1.8]
  RFeSP (115443636): cytochrome b-c1 complex subunit Rieske, mitochondrial [K00411; EC 7.1.1.8]
  CYTB (5848754): cytochrome b [K00412]
  Cyt-c1 (115441187): cytochrome c1-2, heme protein, mitochondrial [K00413]
  UQCR-C2 (115449481): cytochrome b-c1 complex subunit 2, mitochondrial [K00415]
  115446352: cytochrome b-c1 complex subunit 2, mitochondrial isoform X1 [K00415]
  115441308: cytochrome b-c1 complex subunit 6, mitochondrial isoform X1 [K00416]
  115444262: uncharacterized protein LOC115444262 [K00416]
  119191691: LOW QUALITY PROTEIN: cytochrome b-c1 complex subunit 7-like [K00417]
  Uccr (115443792): cytochrome b-c1 complex subunit 7 [K00417]
  119191083: cytochrome b-c1 complex subunit 8-like isoform X1 [K00418]
  115451380: LOW QUALITY PROTEIN: cytochrome b-c1 complex subunit 8-like [K00418]
  115453002: cytochrome b-c1 complex subunit 8 [K00418]
  ox (115443266): cytochrome b-c1 complex subunit 9 [K00419]
  Uqcr11 (115451518): cytochrome b-c1 complex subunit 10 [K00420]
  Cox10 (115449353): protoheme IX farnesyltransferase, mitochondrial [K02257; EC 2.5.1.141]
  COX3 (5848751): cytochrome c oxidase subunit III [K02262]
  COX1 (5848747): cytochrome c oxidase subunit I [K02256; EC 7.1.1.9]
  COX2 (5848748): cytochrome c oxidase subunit II [K02261]
  115445308: cytochrome c oxidase subunit 4 isoform 1, mitochondrial [K02263]
  115445310: cytochrome c oxidase subunit 4 isoform 1, mitochondrial [K02263]
  COX5A (115448887): cytochrome c oxidase subunit 5A, mitochondrial [K02264]
  115453798: cytochrome c oxidase subunit 5B, mitochondrial [K02265]
  115447323: cytochrome c oxidase subunit 5B, mitochondrial [K02265]
  levy (115439900): cytochrome c oxidase subunit 6A, mitochondrial [K02266]
  cype (115454201): cytochrome c oxidase subunit 6C-like [K02268]
  115445424: uncharacterized protein LOC115445424 [K02270]
  Cox11 (115452011): cytochrome c oxidase assembly protein COX11, mitochondrial [K02258]
  115441154: cytochrome c oxidase assembly protein COX15 homolog [K02259; EC 1.17.99.9]
  115455863: cytochrome c [K08738]
  blw (115447353): ATP synthase subunit alpha, mitochondrial [K02132]
  115449317: ATP synthase subunit beta, mitochondrial isoform X1 [K02133; EC 7.1.2.2]
  Atpsyn-beta (115444057): LOW QUALITY PROTEIN: ATP synthase subunit beta, mitochondrial [K02133; EC 7.1.2.2]
  115445662: ATP synthase subunit beta, mitochondrial [K02133; EC 7.1.2.2]
  ATPsyngamma (115449277): ATP synthase subunit gamma, mitochondrial [K02136]
  115455539: ATP synthase subunit gamma, mitochondrial [K02136]
  ATPsyndelta (115448744): ATP synthase subunit delta, mitochondrial [K02134]
  sun (115441078): protein stunted isoform X1 [K02135]
  ATPsynO (115451307): ATP synthase subunit O, mitochondrial [K02137]
  115451911: ATP synthase subunit O, mitochondrial [K02137]
  ATP6 (5848750): ATP synthase F0 subunit 6 [K02126]
  ATPsynB (115444349): ATP synthase subunit b, mitochondrial [K02127]
  ATPsynC (115447084): ATP synthase lipid-binding protein, mitochondrial [K02128]
  ATPsynD (115449558): ATP synthase subunit d, mitochondrial [K02138]
  115443428: ATP synthase subunit d, mitochondrial [K02138]
  ATPsynE (115451449): ATP synthase subunit e, mitochondrial [K02129]
  ATPsynF (115446480): putative ATP synthase subunit f, mitochondrial [K02130]
  115453048: probable ATP synthase subunit g 1, mitochondrial isoform X1 [K02140]
  ATPsynG (115446577): ATP synthase subunit g, mitochondrial [K02140]
  ATPsynCF6 (115450197): ATP synthase-coupling factor 6, mitochondrial [K02131]
  ATP8 (5848749): ATP synthase F0 subunit 8 [K02125]
  115446150: LOW QUALITY PROTEIN: V-type proton ATPase catalytic subunit A [K02145; EC 7.1.2.2]
  Vha55 (115452104): V-type proton ATPase subunit B [K02147]
  Vha44 (115449278): V-type proton ATPase subunit C [K02148]
  115440877: LOW QUALITY PROTEIN: V-type proton ATPase subunit D-like [K02149]
  115452727: V-type proton ATPase subunit D [K02149]
  Vha26 (115448230): V-type proton ATPase subunit E [K02150]
  Vha14-1 (115443493): V-type proton ATPase subunit F [K02151]
  Vha13 (115445306): V-type proton ATPase subunit G [K02152]
  VhaSFD (115455795): V-type proton ATPase subunit H isoform X1 [K02144]
  115448524: V-type proton ATPase 116 kDa subunit a1 [K02154]
  115448530: V-type proton ATPase 116 kDa subunit a1 [K02154]
  119193005: V-type proton ATPase 116 kDa subunit a1-like [K02154]
  115453177: V-type proton ATPase 116 kDa subunit a1 isoform X1 [K02154]
  115445738: V-type proton ATPase 116 kDa subunit a1 isoform X1 [K02154]
  Vha100-2 (115446878): V-type proton ATPase 116 kDa subunit a1 [K02154]
  VATPc (115441985): V-type proton ATPase 16 kDa proteolipid subunit [K02155]
  VhaPPA1-1 (115453857): V-type proton ATPase 21 kDa proteolipid subunit [K03661]
  VhaAC39-1 (115449396): V-type proton ATPase subunit d [K02146]
  115452862: V-type proton ATPase subunit e 2 [K02153]
  115443661: V-type proton ATPase subunit e 2 [K02153]
  VhaAC45 (115449315): LOW QUALITY PROTEIN: V-type proton ATPase subunit S1 [K03662]
  115449314: uncharacterized protein LOC115449314 [K03662]
  119193396: V-type proton ATPase subunit S1-like [K03662]
  Nurf-38 (115451516): inorganic pyrophosphatase isoform X1 [K11726; EC 3.6.1.1]

Modules complete in this genome
  NADH:ubiquinone oxidoreductase, mitochondria (M00142)
  NADH dehydrogenase (ubiquinone) Fe-S protein/flavoprotein complex, mitochondria (M00143)
  Succinate dehydrogenase (ubiquinone) (M00148)
  Cytochrome bc1 complex respiratory unit (M00151)
  F-type ATPase, eukaryotes (M00158)
  V-type ATPase, eukaryotes (M00160)
